Lactobacillus aviarius subsp. araffinosus DSM 20653 (Tjmoutinho/Lactobacillus): Glyoxylate and dicarboxylate metabolism
Organism: Ligilactobacillus araffinosus DSM 20653
3 reactions and 3 genes.
The model file names no subsystems; reactions are grouped by the subsystem or pathway that their identifiers have in BiGG, VMH, KEGG or MetaCyc, so a group may be only a fragment of its pathway.

reaction | equation | compartment | EC | gene rule | PMID
glycine synthase | NAD + Glycine + Tetrahydrofolate <-> NADH + CO2 + NH3 + 5-10-Methylenetetrahydrofolate | cytosol | 1.4.4.2, 1.8.1.4, 2.1.2.10 | 1423820_._4_._peg_._1134 | -
2-Phosphoglycolate phosphohydrolase | H2O + 2-Phosphoglycolate -> Phosphate + Glycolate | cytosol | 3.1.3.18 | 1423820_._4_._peg_._1387 | -
hydroxypyruvate carboxy-lyase (glycolaldehyde-forming) | H+ + Hydroxypyruvate <-> CO2 + Glycolaldehyde | cytosol | 4.1.1.40 | 1423820_._4_._peg_._215 | -

Genes: 1423820_._4_._peg_._1134, 1423820_._4_._peg_._1387, 1423820_._4_._peg_._215